Methylamine degradation in Micromonospora halophytica

Class: One-carbon metabolism. Proteins placed by automatic annotation (unreviewed entries).

Other members. Genes: GA0070560_12240 (A0A1C5J5P5), GA0070560_12429 (A0A1C5J8K0)
